Mycolic acid biosynthesis in Nocardiopsis mwathae

Class: Lipid metabolism. Proteins placed by automatic annotation (unreviewed entries).

Member: enoyl-[acyl-carrier-protein] reductase (NADH) (EC 1.3.1.9). Genes: HNR23_001485 (A0A7X0D4S6)
  a 2,3-saturated acyl-[ACP] + NAD(+) = a (2E)-enoyl-[ACP] + NADH + H(+) [RHEA:10240]
